# Taurine and hypotaurine metabolism - Bordetella bronchialis
KEGG pathway bbro00430
Organism: Bordetella bronchialis (Prokaryotes > Bacteria > Betaproteobacteria > Bordetella)
Projected from a reference pathway through KEGG orthologs, so not all of it need apply to this organism.
Class: Metabolism > Metabolism of other amino acids

## Phosphate acetyltransferase-acetate kinase pathway, acetyl-CoA => acetate (module M00579, complete in this genome)
Step 1: Acetyl-CoA <=> Acetyl phosphate. Acetyl-CoA + Orthophosphate <=> CoA + Acetyl phosphate (R00230, EC 2.3.1.8). Catalysed by phosphate acetyltransferase: BAU06_24325.
Step 2: Acetyl phosphate <=> Acetate. ATP + Acetate <=> ADP + Acetyl phosphate (R00315, EC 2.7.2.1). Catalysed by acetate kinase: BAU06_19385, BAU06_24330.

## Further reactions
Taurine => 5-L-Glutamyl-taurine. (5-L-Glutamyl)-peptide + Taurine <=> Peptide + 5-L-Glutamyl-taurine (R01687, EC 2.3.2.2). Catalysed by gamma-glutamyltranspeptidase / glutathione hydrolase: BAU06_01405, BAU06_04525, BAU06_11935, BAU06_12150, BAU06_15055, BAU06_18790, BAU06_20560.

## Modules complete in this genome
Phosphate acetyltransferase-acetate kinase pathway, acetyl-CoA => acetate (M00579)
